Organism: Oryza sativa ssp. japonica
Source: MapMan bin assignment (PLAZA 5.0)

Genes assigned to this bin (1):
- LOC4345962 (serine--glyoxylate aminotransferase)

MapMan bin: Amino acid metabolism > biosynthesis > aspartate family > asparagine > asparagine aminotransaminase
Identifier: 4.1.2.1.3
Parent bin: Amino acid metabolism > biosynthesis > aspartate family > asparagine
